GMP biosynthesis in Rhodovulum bhavnagarense

Class: Purine metabolism. Proteins placed by automatic annotation (unreviewed entries).

Sub-pathway: GMP from XMP (L-Gln route)
Step 1 of 1: GMP synthase (glutamine-hydrolyzing) (EC 6.3.5.2). Genes: guaA (EV663_10961, A0A4R2RMX7)
  XMP + L-glutamine + ATP + H2O = GMP + L-glutamate + AMP + diphosphate + 2 H(+) [RHEA:11680]
